Malonyl-CoA biosynthesis in Thermanaeromonas toyohensis ToBE

Class: Lipid metabolism. Proteins placed by automatic annotation (unreviewed entries).

Sub-pathway: malonyl-CoA from acetyl-CoA
Step 1 of 1: biotin carboxylase (EC 6.3.4.14). Genes: SAMN00808754_2422 (A0A1W1VYY3)
  N(6)-biotinyl-L-lysyl-[protein] + hydrogencarbonate + ATP = N(6)-carboxybiotinyl-L-lysyl-[protein] + ADP + phosphate + H(+) [RHEA:13501]
Step 1 of 1: acetyl-CoA carboxytransferase (EC 2.1.3.15). Genes: accA (SAMN00808754_3202, A0A1W1W3F6), accD (SAMN00808754_3203, A0A1W1W3P2)
  N(6)-carboxybiotinyl-L-lysyl-[protein] + acetyl-CoA = N(6)-biotinyl-L-lysyl-[protein] + malonyl-CoA [RHEA:54728]
